Protein lipoylation via endogenous pathway in Simkania negevensis Z

Class: Protein modification. Proteins placed by automatic annotation (unreviewed entries).

Sub-pathway: protein N(6)-(lipoyl)lysine from octanoyl-[acyl-carrier-protein]
Step 2 of 2: lipoyl synthase (EC 2.8.1.8). Genes: lipA (SNE_A01980, F8L5T3)
  [[Fe-S] cluster scaffold protein carrying a second [4Fe-4S](2+) cluster] + N(6)-octanoyl-L-lysyl-[protein] + 2 oxidized [2Fe-2S]-[ferredoxin] + 2 S-adenosyl-L-methionine + 4 H(+) = [[Fe-S] cluster scaffold protein] + N(6)-[(R)-dihydrolipoyl]-L-lysyl-[protein] + 4 Fe(3+) + 2 hydrogen sulfide + 2 5'-deoxyadenosine + 2 L-methionine + 2 reduced [2Fe-2S]-[ferredoxin] [RHEA:16585]
